D-gluconate degradation in Lanius ludovicianus

Class: Carbohydrate acid metabolism. Proteins placed by automatic annotation (unreviewed entries).

Member: gluconokinase (EC 2.7.1.12). Genes: Idnk (LANLUD_R07336, A0A7K5RLT9)
  D-gluconate + ATP = 6-phospho-D-gluconate + ADP + H(+) [RHEA:19433]
